Pyridoxine 5'-phosphate biosynthesis in Copsychus sechellarum

Class: Cofactor biosynthesis. Proteins placed by automatic annotation (unreviewed entries).

Sub-pathway: pyridoxine 5'-phosphate from D-erythrose 4-phosphate
Step 3 of 5: phosphoserine transaminase (EC 2.6.1.52). Genes: Psat1 (COPSEC_R13253, A0A851VUK5)
  O-phospho-L-serine + 2-oxoglutarate = 3-phosphooxypyruvate + L-glutamate [RHEA:14329]
